Organism: Oryza sativa Kitaake
Source: MapMan bin assignment (PLAZA 5.0)

Genes assigned to this bin (1):
- OsKitaake09g018000

MapMan bin: Phytohormone action > auxin > transport > polar auxin transport > regulatory protein (BIG)
Identifier: 11.2.4.1.3
Parent bin: Phytohormone action > auxin > transport > polar auxin transport
